# Taurine and hypotaurine metabolism - Flavobacterium pectinovorum
KEGG pathway fpec00430
Organism: Flavobacterium pectinovorum (Prokaryotes > Bacteria > Bacteroidota > Flavobacterium)
Genes are placed on KEGG's reference pathway by orthology. The organism may not use every step.
Class: Metabolism > Metabolism of other amino acids

[Phosphate acetyltransferase-acetate kinase pathway, acetyl-CoA => acetate (module M00579, complete in this genome)]
(1) Acetyl-CoA <=> Acetyl phosphate. Acetyl-CoA + Orthophosphate <=> CoA + Acetyl phosphate (R00230, EC 2.3.1.8). Catalysed by phosphate acetyltransferase: pta (Q1W71_01330).
(2) Acetyl phosphate <=> Acetate. ATP + Acetate <=> ADP + Acetyl phosphate (R00315, EC 2.7.2.1). Catalysed by acetate kinase: Q1W71_01335.

[Further reactions]
L-Cysteate => Taurine. L-Cysteate <=> Taurine + CO2 (R01682, EC 4.1.1.15). Catalysed by glutamate decarboxylase: Q1W71_05675.
Taurine => 5-L-Glutamyl-taurine. (5-L-Glutamyl)-peptide + Taurine <=> Peptide + 5-L-Glutamyl-taurine (R01687, EC 2.3.2.2). Catalysed by gamma-glutamyltranspeptidase / glutathione hydrolase: ggt (Q1W71_08480).
L-Alanine <=> Pyruvate. L-Alanine + NAD+ + H2O <=> Pyruvate + Ammonia + NADH + H+ (R00396, EC 1.4.1.1). Catalysed by alanine dehydrogenase: Q1W71_04430, ald (Q1W71_11555).
3-Sulfino-L-alanine => Hypotaurine. 3-Sulfino-L-alanine <=> Hypotaurine + CO2 (R02466, EC 4.1.1.15). Catalysed by glutamate decarboxylase: Q1W71_05675.

[Modules complete in this genome]
Phosphate acetyltransferase-acetate kinase pathway, acetyl-CoA => acetate (M00579)
